# Protein modification > phosphorylation > AGC protein kinase superfamily > protein kinase (PDK)

Organism: Tarenaya hassleriana
Source: MapMan bin assignment (PLAZA 5.0)

Genes assigned to this bin (1):
- THA.LOC104816450

Identifier: 18.4.6.2
Parent bin: Protein modification > phosphorylation > AGC protein kinase superfamily
